Streptococcus pyogenes Alab49
=============================

Carbohydrate-active enzymes of this genome, by CAZy family (locus or protein name [GenBank protein]).
Taxonomy ID: 487215
Lineage: cellular organisms; Bacteria; Bacillati; Bacillota; Bacilli; Lactobacillales; Streptococcaceae; Streptococcus; Streptococcus pyogenes; Streptococcus pyogenes serotype M53
Glycoside Hydrolases (GH) in 24 proteins; GlycosylTransferases (GT) in 15 proteins; Polysaccharide Lyases (PL) in 5 proteins; Carbohydrate Esterases (CE) in 2 proteins; Carbohydrate-Binding Modules (CBM) in 2 proteins

GH1
  SPYALAB49_001621 (LacG) [AEQ25190.1]
  SPYALAB49_000509 (BglH) [AEQ24113.1]
  SPYALAB49_001291 [AEQ24884.1]
  SPYALAB49_001076 [AEQ24674.1]
GH13
  SPYALAB49_001764 (TreC) [AEQ25327.1]
  SPYALAB49_001667 (DexB) [AEQ25236.1]
GH18
  SPYALAB49_001531 (EndoS) [AEQ25108.1]
GH23
  SPYALAB49_000866 [AEQ24466.1]
GH25
  SPYALAB49_000531 [AEQ24135.1]
GH32
  SPYALAB49_001533 (ScrB) [AEQ25110.1]
GH38
  SPYALAB49_001295 [AEQ24888.1]
GH73
  SPYALAB49_000692 [AEQ24296.1]
  SPYALAB49_001494 [AEQ25072.1]
  SPYALAB49_000990 [AEQ24588.1]
  SPYALAB49_001303 [AEQ24896.1]
  SPYALAB49_000691 [AEQ24295.1]
GH77
  SPYALAB49_001053 (MalQ) [AEQ24651.1]
GH84
  SPYALAB49_001292 [AEQ24885.1]
GH88
  SPYALAB49_000554 (UgL) [AEQ24158.1]
GH125
  SPYALAB49_001294 [AEQ24887.1]
GH170
  SPYALAB49_001075 [AEQ24673.1]
GHnc
  SPYALAB49_001170 [AEQ24767.1]
  SPYALAB49_001845 [AEQ25408.1]
GT2
  SPYALAB49_000461 [AEQ24065.1]
  SPYALAB49_000633 [AEQ24237.1]
  SPYALAB49_000636 [AEQ24240.1]
  SPYALAB49_000639 [AEQ24243.1]
  SPYALAB49_001853 [AEQ25416.1]
GT4
  SPYALAB49_000467 [AEQ24071.1]
  SPYALAB49_000466 [AEQ24070.1]
  SPYALAB49_000632 [AEQ24236.1]
GT28
  SPYALAB49_001234 (MurG) [AEQ24831.1]
GT35
  SPYALAB49_001052 (GlgP) [AEQ24650.1]
GT51
  SPYALAB49_000123 (Pbp1B) [AEQ23735.1]
  SPYALAB49_001397 (Pbp1A) [AEQ24976.1]
  SPYALAB49_001734 [AEQ25299.1]
GT81
  SPYALAB49_000488 [AEQ24092.1]
GT119
  SPYALAB49_000537 [AEQ24141.1]
PL8
  SPYALAB49_000782 [AEQ24382.1]
PL12
  SPYALAB49_000550 [AEQ24154.1]
PL16
  SPYALAB49_001176 [AEQ24773.1]
  SPYALAB49_000995 [AEQ24593.1]
  SPYALAB49_001308 (fragment) [AEQ24901.1]
CE4
  SPYALAB49_001116 [AEQ24713.1]
CE9
  SPYALAB49_001432 (NagA) [AEQ25011.1]
CBM41+CBM41+CBM48+GH13
  SPYALAB49_001666 (PulA) [AEQ25235.1]